Organism: Rattus norvegicus (translated from human by orthology)
Evidence: text mining, prediction, high-throughput screens or automatic expansion of pathway diagrams; not curated as such by hand

Text-mined or predicted regulation:
Transcription factors without a cited paper, each regulates transcription of [this gene product]: A0A8I5ZMQ8 [ENCODE-proximal, PAZAR, DoRothEA confidence D]; A6HRJ3, Cux1, Klf5, Maz, Srebf2 [ReMap, DoRothEA confidence D]; Egr1, Esr1, Fos, Gata3, Hnf4a, Tfap2c, Tp53 [PAZAR, DoRothEA confidence D]; Nr2f6 [ARACNe-GTEx, ReMap, DoRothEA confidence C]; Rad21, Zbtb7a [ENCODE-proximal]

Target: Plcd3
Identifier: D4A978